Organism: Oryza brachyantha
Source: MapMan bin assignment (PLAZA 5.0)

Type-I (16):
LOC102700005, LOC102700264, LOC102702296, LOC102704132, LOC102705503, LOC102706641, LOC102706779, LOC102707033, LOC102714625, LOC102717581, LOC102721094, LOC102721197, OB01G15290, OB03G20070, OB05G11030, OB05G31550

Type-II (3):
- OB02G24690
- OB08G27800
- OB09G21880

Type-IV (1):
- OB03G34550

MapMan bin: Multi-process regulation > phosphatidylinositol and inositol phosphate system > degradation > 5-phosphatase activities
Identifier: 27.5.2.4
Parent bin: Multi-process regulation > phosphatidylinositol and inositol phosphate system > degradation
Child terms with annotated genes: Multi-process regulation > phosphatidylinositol and inositol phosphate system > degradation > 5-phosphatase activities > type-I inositol-polyphosphate 5-phosphatase (16); Multi-process regulation > phosphatidylinositol and inositol phosphate system > degradation > 5-phosphatase activities > type-II inositol-polyphosphate 5-phosphatase (3); Multi-process regulation > phosphatidylinositol and inositol phosphate system > degradation > 5-phosphatase activities > type-IV inositol-polyphosphate 5-phosphatase (1)
